Peptidoglycan biosynthesis in Flintibacter faecis

Class: Cell wall biogenesis. Proteins placed by automatic annotation (unreviewed entries).

Member: D-alanine--D-alanine ligase (EC 6.3.2.4). Genes: ddl (H8S55_00255, A0A8J6M2P5)
  2 D-alanine + ATP = D-alanyl-D-alanine + ADP + phosphate + H(+) [RHEA:11224]
Member: UDP-N-acetylmuramate dehydrogenase (EC 1.3.1.98). Genes: murB (H8S55_04260, A0A8J6IVV7)
  UDP-N-acetyl-alpha-D-muramate + NADP(+) = UDP-N-acetyl-3-O-(1-carboxyvinyl)-alpha-D-glucosamine + NADPH + H(+) [RHEA:12248]
Member: glutamate racemase (EC 5.1.1.3). Genes: murI (H8S55_01495, A0A8J6M447)
  L-glutamate = D-glutamate [RHEA:12813]
Member: acetylglutamate kinase (EC 2.7.2.8). Genes: argB (H8S55_08165, A0A8J6J454)
  N-acetyl-L-glutamate + ATP = N-acetyl-L-glutamyl 5-phosphate + ADP [RHEA:14629]
Member: UDP-N-acetylmuramoyl-L-alanine--D-glutamate ligase (EC 6.3.2.9). Genes: murD (H8S55_07850, A0A8J6J437)
  UDP-N-acetyl-alpha-D-muramoyl-L-alanine + D-glutamate + ATP = UDP-N-acetyl-alpha-D-muramoyl-L-alanyl-D-glutamate + ADP + phosphate + H(+) [RHEA:16429]
Member: UDP-N-acetylglucosamine 1-carboxyvinyltransferase (EC 2.5.1.7). Genes: murA (H8S55_02805, A0A8J6IXC8), murA (H8S55_08935, A0A8J6J5E0)
  phosphoenolpyruvate + UDP-N-acetyl-alpha-D-glucosamine = UDP-N-acetyl-3-O-(1-carboxyvinyl)-alpha-D-glucosamine + phosphate [RHEA:18681]
Member: UDP-N-acetylmuramate--L-alanine ligase (EC 6.3.2.8). Genes: murC (H8S55_02950, A0A8J6J224)
  UDP-N-acetyl-alpha-D-muramate + L-alanine + ATP = UDP-N-acetyl-alpha-D-muramoyl-L-alanine + ADP + phosphate + H(+) [RHEA:23372]
Member: UDP-N-acetylmuramoyl-L-alanyl-D-glutamate--2,6-diaminopimelate ligase (EC 6.3.2.13). Genes: murE (H8S55_02825, A0A8J6M1A2)
  UDP-N-acetyl-alpha-D-muramoyl-L-alanyl-D-glutamate + meso-2,6-diaminopimelate + ATP = UDP-N-acetyl-alpha-D-muramoyl-L-alanyl-gamma-D-glutamyl-meso-2,6-diaminopimelate + ADP + phosphate + H(+) [RHEA:23676]
Member: peptidoglycan glycosyltransferase (EC 2.4.99.28). Genes: H8S55_11935 (A0A8J6J5B8)
  [GlcNAc-(1->4)-Mur2Ac(oyl-L-Ala-gamma-D-Glu-L-Lys-D-Ala-D-Ala)](n)-di-trans,octa-cis-undecaprenyl diphosphate + beta-D-GlcNAc-(1->4)-Mur2Ac(oyl-L-Ala-gamma-D-Glu-L-Lys-D-Ala-D-Ala)-di-trans,octa-cis-undecaprenyl diphosphate = [GlcNAc-(1->4)-Mur2Ac(oyl-L-Ala-gamma-D-Glu-L-Lys-D-Ala-D-Ala)](n+1)-di-trans,octa-cis-undecaprenyl diphosphate + di-trans,octa-cis-undecaprenyl diphosphate + H(+) [RHEA:23708]
Member: UDP-N-acetylmuramoyl-tripeptide--D-alanyl-D-alanine ligase (EC 6.3.2.10). Genes: murF (H8S55_00250, A0A8J6M3Y7)
  D-alanyl-D-alanine + UDP-N-acetyl-alpha-D-muramoyl-L-alanyl-gamma-D-glutamyl-meso-2,6-diaminopimelate + ATP = UDP-N-acetyl-alpha-D-muramoyl-L-alanyl-gamma-D-glutamyl-meso-2,6-diaminopimeloyl-D-alanyl-D-alanine + ADP + phosphate + H(+) [RHEA:28374]
Member: phospho-N-acetylmuramoyl-pentapeptide-transferase (EC 2.7.8.13). Genes: mraY (H8S55_02820, A0A8J6IYK7)
  UDP-N-acetyl-alpha-D-muramoyl-L-alanyl-gamma-D-glutamyl-meso-2,6-diaminopimeloyl-D-alanyl-D-alanine + di-trans,octa-cis-undecaprenyl phosphate = di-trans,octa-cis-undecaprenyl diphospho-N-acetyl-alpha-D-muramoyl-L-alanyl-D-glutamyl-meso-2,6-diaminopimeloyl-D-alanyl-D-alanine + UMP [RHEA:28386]
Member: undecaprenyldiphospho-muramoylpentapeptide beta-N-acetylglucosaminyltransferase (EC 2.4.1.227). Genes: murG (H8S55_02810, A0A8J6J2Z4)
  di-trans,octa-cis-undecaprenyl diphospho-N-acetyl-alpha-D-muramoyl-L-alanyl-D-glutamyl-meso-2,6-diaminopimeloyl-D-alanyl-D-alanine + UDP-N-acetyl-alpha-D-glucosamine = di-trans,octa-cis-undecaprenyl diphospho-[N-acetyl-alpha-D-glucosaminyl-(1->4)]-N-acetyl-alpha-D-muramoyl-L-alanyl-D-glutamyl-meso-2,6-diaminopimeloyl-D-alanyl-D-alanine + UDP + H(+) [RHEA:31227]
Other members. Genes: H8S55_06980 (A0A8J6M1P2), H8S55_02455 (A0A8J6M349), H8S55_01180 (A0A8J6M4V1), murJ (H8S55_12120, A0A8J6M6A6)
